Organism: Rattus norvegicus (translated from human by orthology)
Evidence: text mining, prediction, high-throughput screens or automatic expansion of pathway diagrams; not curated as such by hand

Text-mined or predicted regulation:
Transcription factors without a cited paper, each regulates transcription of [this gene product]: Hnf4a [PAZAR, DoRothEA confidence D]

Target: Aspdh
Identifier: Q5I0J9
Protein name: Aspartate dehydrogenase domain-containing protein